MapMan bin: RNA processing > pre-mRNA splicing > U2-type-intron-specific major spliceosome > U1 small nuclear ribonucleoprotein particle (snRNP) > accessory protein activities > pre-mRNA splicing factor (RBM25)
Species: Utricularia gibba
Database: MapMan bin assignment (PLAZA 5.0)
Identifier: 16.2.1.1.5.1
Parent bin: RNA processing > pre-mRNA splicing > U2-type-intron-specific major spliceosome > U1 small nuclear ribonucleoprotein particle (snRNP) > accessory protein activities

Genes assigned to this bin (1):
- unitig_27.g25195
